GDP-alpha-D-mannose biosynthesis in Rouxiella aceris

Class: Nucleotide-sugar biosynthesis. Proteins placed by automatic annotation (unreviewed entries).

Sub-pathway: GDP-alpha-D-mannose from alpha-D-mannose 1-phosphate (GTP route)
Step 1 of 1: mannose-1-phosphate guanylyltransferase (EC 2.7.7.13). Genes: GW590_02145 (A0A848MBP8), GW590_14145 (A0A848MHV8)
  alpha-D-mannose 1-phosphate + GTP + H(+) = GDP-alpha-D-mannose + diphosphate [RHEA:15229]
